Organism: Brassica napus
Source: MapMan bin assignment (PLAZA 5.0)

Regulatory factor (4):
A03p38620 A05p35340 C03p46730 C05p53530

Regulatory factor (4):
C05p42580, C01p43060, A01p33690, A05p27490

MapMan bin: Coenzyme metabolism > tetrapyrrol biosynthesis > 5-aminolevulinic acid formation > glutamyl-tRNA reductase regulation
Identifier: 7.12.1.3
Parent bin: Coenzyme metabolism > tetrapyrrol biosynthesis > 5-aminolevulinic acid formation
Child terms with annotated genes: Coenzyme metabolism > tetrapyrrol biosynthesis > 5-aminolevulinic acid formation > glutamyl-tRNA reductase regulation > regulatory factor (FLU) (4); Coenzyme metabolism > tetrapyrrol biosynthesis > 5-aminolevulinic acid formation > glutamyl-tRNA reductase regulation > regulatory factor (GluTRBP) (4)
